Pathway: Phosphotransferase system (PTS) - Arthrobacter sunyaminii
KEGG pathway asun02060
Organism: Arthrobacter sunyaminii (Prokaryotes > Bacteria > Actinomycetota > Arthrobacter)
Genes are placed on KEGG's reference pathway by orthology. The organism may not use every step.
Class: Environmental Information Processing > Membrane transport

The phosphoenolpyruvate (PEP)-dependent phosphotransferase system (PTS) is a major mechanism used by bacteria for uptake of carbohydrates, particularly hexoses, hexitols, and disaccharides, where the source of energy is from PEP. The PTS consists of two general components, enzyme I (EI) and histidine phosphocarrier protein (HPr), and of membrane-bound sugar specific permeases (enzymes II). Each enzyme II (EII) complex consists of one or two hydrophobic integral membrane domains (domains C and D) and two hydrophilic domains (domains A and B). EII complexes may exist as distinct proteins or as a single multidomain protein. The PTS catalyzes the uptake of carbohydrates and their conversion into their respective phosphoesters during transport. There are four successive phosphoryl transfers in the PTS. Initial autophosphorylation of EI, using PEP as a substrate, is followed by transfer of the phosphoryl group from EI to HPr. EIIA catalyzes the self-phosphoryl transfer from HPr after which the phosphoryl group is transferred to histidine or cysteine residues of EIIB. The sugar is transported through the membrane-bound EIIC and is phosphorylated by the appropriate sugar-specific EIIB.

## Interactions and regulation (reference wiring, genes placed by orthology)
  ptsP activates KG104_00645 [ptsH] by phosphorylation.
  KG104_00645 [ptsH] activates the complex of KG104_03675 [ulaA] + KG104_03665 [ulaC] + KG104_03670 [ulaB] by phosphorylation.
  The complex of KG104_03675 [ulaA] + KG104_03665 [ulaC] + KG104_03670 [ulaB] is linked to L-Ascorbate 6-phosphate (relation type not given).
  KG104_00645 [ptsH] activates KG104_00655 [fruA]/KG104_14050 [fruB] by phosphorylation.
  KG104_00660 [fruK] is linked to beta-D-Fructose 1,6-bisphosphate (relation type not given).
  Ascorbate is linked to the complex of KG104_03675 [ulaA] + KG104_03665 [ulaC] + KG104_03670 [ulaB] (relation type not given).

## Genes
  ptsP (KG104_00650): phosphoenolpyruvate--protein phosphotransferase [K08483; EC 2.7.3.9]
  KG104_00645: HPr family phosphocarrier protein [K02784]
  KG104_03665: PTS sugar transporter subunit IIA [K02821; EC 2.7.1.194]
  KG104_03670: PTS sugar transporter subunit IIB [K02822; EC 2.7.1.194]
  KG104_03675: PTS ascorbate transporter subunit IIC [K03475]
  KG104_00655: fructose-specific PTS transporter subunit EIIC [K02770; EC 2.7.1.202]
  KG104_14050: PTS sugar transporter subunit IIA [K02768; EC 2.7.1.202]
  KG104_00660: 1-phosphofructokinase family hexose kinase [K00882; EC 2.7.1.56]
